Organism: Ananas comosus
Source: MapMan bin assignment (PLAZA 5.0)

Genes assigned to this bin (6):
- Aco007898
- Aco008332
- LOC109719163 (vacuolar-sorting receptor 1-like)
- LOC109720593 (vacuolar-sorting receptor 7-like)
- LOC109721586 (vacuolar-sorting receptor 1-like)
- LOC109724141 (vacuolar-sorting receptor 1-like)

MapMan bin: Vesicle trafficking > post-Golgi trafficking > vacuolar protein sorting > lytic vacuole sorting receptor (VSR)
Identifier: 22.3.3.1
Parent bin: Vesicle trafficking > post-Golgi trafficking > vacuolar protein sorting
